Biotin metabolism - Stomatobaculum sp. F0698
KEGG pathway stom00780
Organism: Stomatobaculum sp. F0698 (Prokaryotes > Bacteria > Clostridia > Stomatobaculum)
Genes are placed on KEGG's reference pathway by orthology. The organism may not use every step.
Class: Metabolism > Metabolism of cofactors and vitamins

[Pimeloyl-ACP biosynthesis, BioC-BioH pathway, malonyl-ACP => pimeloyl-ACP (module M00572, partly present)]
Step 1: Malonyl-[acyl-carrier protein] => Malonyl-[acp] methyl ester. Reaction R09543. No gene is listed for this step.
Step 2: Malonyl-[acp] methyl ester => 3-Ketoglutaryl-[acp] methyl ester. Malonyl-[acp] methyl ester + Malonyl-[acyl-carrier protein] <=> 3-Ketoglutaryl-[acp] methyl ester + CO2 + Acyl-carrier protein (R10115, EC 2.3.1.179). Catalysed by 3-oxoacyl-[acyl-carrier-protein] synthase II: fabF (QU660_05875).
Step 3: 3-Ketoglutaryl-[acp] methyl ester => 3-Hydroxyglutaryl-[acp] methyl ester. 3-Ketoglutaryl-[acp] methyl ester + NADPH + H+ <=> 3-Hydroxyglutaryl-[acp] methyl ester + NADP+ (R10116, EC 1.1.1.100). Catalysed by 3-oxoacyl-[acyl-carrier protein] reductase: QU660_03240, fabG (QU660_05880).
Step 4: 3-Hydroxyglutaryl-[acp] methyl ester => Enoylglutaryl-[acp] methyl ester. 3-Hydroxyglutaryl-[acp] methyl ester <=> Enoylglutaryl-[acp] methyl ester + H2O (R10117, EC 4.2.1.59). Catalysed by 3-hydroxyacyl-[acyl-carrier-protein] dehydratase: fabZ (QU660_05870).
Step 5: Enoylglutaryl-[acp] methyl ester => Glutaryl-[acp] methyl ester. Reaction R10118. No gene is listed for this step.
Step 6: Glutaryl-[acp] methyl ester => 3-Ketopimeloyl-[acp] methyl ester. Glutaryl-[acp] methyl ester + Malonyl-[acyl-carrier protein] <=> 3-Ketopimeloyl-[acp] methyl ester + CO2 + Acyl-carrier protein (R10119, EC 2.3.1.179). Catalysed by 3-oxoacyl-[acyl-carrier-protein] synthase II: fabF.
Step 7: 3-Ketopimeloyl-[acp] methyl ester => 3-Hydroxypimeloyl-[acp] methyl ester. 3-Ketopimeloyl-[acp] methyl ester + NADPH + H+ <=> 3-Hydroxypimeloyl-[acp] methyl ester + NADP+ (R10120, EC 1.1.1.100). Catalysed by 3-oxoacyl-[acyl-carrier protein] reductase: QU660_03240, fabG.
Step 8: 3-Hydroxypimeloyl-[acp] methyl ester => Enoylpimeloyl-[acp] methyl ester. 3-Hydroxypimeloyl-[acp] methyl ester <=> Enoylpimeloyl-[acp] methyl ester + H2O (R10121, EC 4.2.1.59). Catalysed by 3-hydroxyacyl-[acyl-carrier-protein] dehydratase: fabZ.
Step 9: Enoylpimeloyl-[acp] methyl ester => Pimeloyl-[acyl-carrier protein] methyl ester. Reaction R10122. No gene is listed for this step.
Step 10: Pimeloyl-[acyl-carrier protein] methyl ester => Pimeloyl-[acyl-carrier protein]. Reaction R09725. No gene is listed for this step.

[Further reactions]
  Dethiobiotin => Biotin. Dethiobiotin + Sulfur donor + 2 S-Adenosyl-L-methionine + 2 e- + 2 H+ <=> Biotin + 2 L-Methionine + 2 5'-Deoxyadenosine (R01078, EC 2.8.1.6). Catalysed by biotin synthase: hydE (QU660_05560), bioB (QU660_05725).
  Biotin => Biotinyl-5'-AMP. ATP + Biotin <=> Diphosphate + Biotinyl-5'-AMP (R01074, EC 6.3.4.15). Catalysed by BirA family transcriptional regulator, biotin operon repressor / biotin---[acetyl-CoA-carboxylase] ligase: QU660_03460.
  Biotinyl-5'-AMP => Holo-[carboxylase]. Biotinyl-5'-AMP + Apo-[carboxylase] <=> AMP + Holo-[carboxylase] (R05145, EC 6.3.4.15). Catalysed by BirA family transcriptional regulator, biotin operon repressor / biotin---[acetyl-CoA-carboxylase] ligase: QU660_03460.
